A KEGG organism pathway
Organism: Serratia inhibens (Prokaryotes > Bacteria > Enterobacteria > Serratia)
Derived from the reference map by orthology, which does not show that the pathway is active here.

[Reaction sequence 1 (genes listed for only part of it)]
Step 1: Pyruvate => (R)-2-Methylmalate. Reaction R07399. No gene is listed for this step.
Step 2: (R)-2-Methylmalate <=> 2-Methylmaleate. (R)-2-Methylmalate <=> 2-Methylmaleate + H2O (R03896, EC 4.2.1.35). Catalysed by 3-isopropylmalate/(R)-2-methylmalate dehydratase large subunit: leuC1 (Q5A_003210); 3-isopropylmalate/(R)-2-methylmalate dehydratase small subunit: leuD1 (Q5A_003205).
Step 3: 2-Methylmaleate <=> D-erythro-3-Methylmalate. 2-Methylmaleate + H2O <=> D-erythro-3-Methylmalate (R03898, EC 4.2.1.35). Catalysed by 3-isopropylmalate/(R)-2-methylmalate dehydratase large subunit: leuC1; 3-isopropylmalate/(R)-2-methylmalate dehydratase small subunit: leuD1.
Step 4: D-erythro-3-Methylmalate <=> 2-Oxobutanoate. 2-Oxobutanoate + CO2 + NADH + H+ <=> D-erythro-3-Methylmalate + NAD+ (R00994, EC 1.1.1.85). Catalysed by 3-isopropylmalate dehydrogenase: leuB (Q5A_003215).

[Further reactions]
  Pyruvate => (S)-2-Acetolactate. (S)-2-Acetolactate + CO2 <=> 2 Pyruvate (R00226, EC 2.2.1.6). Catalysed by acetolactate synthase I/II/III large subunit: ilvB_1 (Q5A_003165), ilvI (Q5A_003235), ilvG_1 (Q5A_008450), budB_1 (Q5A_017425), budB_2 (Q5A_018165), ilvG_2 (Q5A_024685), ilvB_2 (Q5A_020965); acetolactate synthase I/III small subunit: ilvN (Q5A_003160), ilvH (Q5A_003240); acetolactate synthase II small subunit: ilvM (Q5A_024680).
  (S)-2-Acetolactate => (R)-Acetoin. (S)-2-Acetolactate <=> (R)-Acetoin + CO2 (R02948, EC 4.1.1.5). Catalysed by acetolactate decarboxylase: alsD (Q5A_018170).
  Itaconate <=> Itaconyl-CoA. ATP + Itaconate + CoA <=> ADP + Orthophosphate + Itaconyl-CoA (R02404, EC 6.2.1.5). Catalysed by succinyl-CoA synthetase alpha subunit: sucD (Q5A_006380); succinyl-CoA synthetase beta subunit: sucC (Q5A_006375).

[Compounds on the reference map, across all species]
Pyruvate; Acetyl-CoA; L-Glutamate; 2-Oxoglutarate; Acetate; Glyoxylate; Propanoyl-CoA; 2-Oxobutanoate; cis-Aconitate; Itaconate; Itaconyl-CoA; 4-Methylene-L-glutamate; (R)-Acetoin; (3S)-Citramalyl-CoA; 4-Methylene-L-glutamine; Mesaconate; 2-Methylmaleate; trans-Aconitate; (R)-2-Methylmalate; (S)-2-Methylmalate; 2-Hydroxyglutarate; Propanoyl phosphate; L-threo-3-Methylaspartate; (S)-2-Acetolactate; L-erythro-3-Methylmalyl-CoA; 2-Methylfumaryl-CoA; L-threo-3-Methylmalate; Methyloxaloacetate; D-threo-3-Methylmalate; D-erythro-3-Methylmalate; Parapyruvate; 4-Hydroxy-4-methylglutamate; 4-Methylene-2-oxoglutarate; 4-Methyl-L-glutamate; 2-Hydroxyparaconate

This pathway is C5-Branched dibasic acid metabolism - Serratia inhibens.
KEGG pathway sply00660
Class: Metabolism > Carbohydrate metabolism

[Related pathways]
  Glycolysis / Gluconeogenesis; Citrate cycle (TCA cycle); Alanine, aspartate and glutamate metabolism; Valine, leucine and isoleucine biosynthesis; Pyruvate metabolism; Propanoate metabolism; Nicotinate and nicotinamide metabolism
